# Protein translocation > mitochondrion > inner mitochondrion membrane TIM translocation system > component Pam18

Organism: Asparagus officinalis
Source: MapMan bin assignment (PLAZA 5.0)

Genes assigned to this bin (7):
- evm.TU.AsparagusV1_07.3161.V1.1
- evm.TU.AsparagusV1_05.425.V1.1
- evm.TU.AsparagusV1_06.1574.V1.1
- evm.TU.AsparagusV1_04.2939.V1.1
- evm.TU.AsparagusV1_03.917.V1.1
- evm.TU.AsparagusV1_07.391.V1.1
- evm.TU.AsparagusV1_08.1347.V1.1

Identifier: 23.2.3.2
Parent bin: Protein translocation > mitochondrion > inner mitochondrion membrane TIM translocation system
